# Protein translocation > nucleus > nucleocytoplasmic transport > nuclear pore complex (NPC) > central subcomplex > nucleoporin (NUP58)

Organism: Anthoceros agrestis
Source: MapMan bin assignment (PLAZA 5.0)

Genes assigned to this bin (1):
- AagrBONN_evm.TU.Sc2ySwM_117.4106

Identifier: 23.5.1.1.6.3
Parent bin: Protein translocation > nucleus > nucleocytoplasmic transport > nuclear pore complex (NPC) > central subcomplex
